Quorum sensing - Atlantibacter subterraneus
KEGG pathway asub02024
Organism: Atlantibacter subterraneus (Prokaryotes > Bacteria > Enterobacteria > Atlantibacter)
The steps and any description are KEGG's general ones. This genome's genes are matched to them by orthology.
Class: Cellular Processes > Cellular community - prokaryotes

Quorum sensing (QS) is a regulatory system that allows bacteria to share information about cell density and adjust gene expression accordingly. All QS bacteria produce and release chemical signal molecules called autoinducers (AIs) that increase in concentration as a function of cell density. The most commonly studied AIs belong to one of the following three categories: acylated homoserine lactones, also referred to as AI-1, used by Gram-negative bacteria; peptide signals, used by Gram-positive bacteria; and AI-2, used by both Gram-negative and Gram-positive bacteria. QS can be divided into at least 4 steps: production of AIs by the bacterial cell; release of AIs, either actively or passively, into the surrounding environment; recognition of AIs by specific receptors; and leading to changes in gene regulation once they exceed a threshold concentration. The processes controlled by QS include virulence, competence, conjugation, antibiotic production, motility, sporulation, and biofilm formation.

Interactions and regulation (reference wiring, genes placed by orthology)
NLZ15_05630 [glrK] activates glrR by phosphorylation.
glrR indirectly represses expression of NLZ15_18975 [fusK] and NLZ15_18980 [fusR].
luxS is linked to R-THMF (relation type not given).
R-THMF is linked to lsrR (relation type not given).
lsrR represses expression of lsrA, lsrB, lsrC, NLZ15_02775 [lsrD], lsrF, lsrG, lsrK and lsrR.
NLZ15_18975 [fusK] activates NLZ15_18980 [fusR] by phosphorylation.
NLZ15_09755 [rpfF]/NLZ15_10920 [rpfF] is linked to pdeR via cis-2-Dodecenoic acid.
crp induces expression of zur.

Genes
luxS (NLZ15_04475): S-ribosylhomocysteine lyase [K07173; EC 4.4.1.21]
hfq (NLZ15_20010): RNA chaperone Hfq [K03666]
NLZ15_09635: anthranilate synthase component 1 [K01657; EC 4.1.3.27]
aroF (NLZ15_05400): 3-deoxy-7-phosphoheptulonate synthase AroF [K01626; EC 2.5.1.54]
aroG (NLZ15_07330): 3-deoxy-7-phosphoheptulonate synthase AroG [K01626; EC 2.5.1.54]
NLZ15_12030: 3-deoxy-7-phosphoheptulonate synthase [K01626; EC 2.5.1.54]
NLZ15_05630: HAMP domain-containing histidine kinase [K07711; EC 2.7.13.3]
glrR (NLZ15_05640): two-component system response regulator GlrR [K07715]
flhD (NLZ15_08430): flagellar transcriptional regulator FlhD [K02403]
flhC (NLZ15_08435): flagellar transcriptional regulator FlhC [K02402]
kdpE (NLZ15_07085): two-component system response regulator KdpE [K07667]
NLZ15_18975: MASE1 domain-containing protein [K20263; EC 2.7.13.3]
NLZ15_18980: response regulator transcription factor [K20264]
sdiA (NLZ15_13375): transcriptional regulator SdiA [K07782]
lsrB (NLZ15_02770): autoinducer 2 ABC transporter substrate-binding protein LsrB [K10555]
lsrC (NLZ15_02780): autoinducer 2 ABC transporter permease LsrC [K10556]
NLZ15_02775: autoinducer 2 import system permease LsrD [K10557]
lsrA (NLZ15_02785): autoinducer 2 ABC transporter ATP-binding protein LsrA [K10558]
lsrK (NLZ15_02795): autoinducer-2 kinase [K11216; EC 2.7.1.189]
lsrR (NLZ15_02790): transcriptional regulator LsrR [K11531]
lsrF (NLZ15_02765): 3-hydroxy-5-phosphonooxypentane-2,4-dione thiolase [K08321; EC 2.3.1.245]
lsrG (NLZ15_02760): (4S)-4-hydroxy-5-phosphonooxypentane-2,3-dione isomerase [K11530; EC 5.3.1.32]
NLZ15_10295: ABC transporter substrate-binding protein [K02055]
NLZ15_10310: ABC transporter permease [K02053]
NLZ15_10305: ABC transporter permease [K02054]
NLZ15_10300: ABC transporter ATP-binding protein [K02052]
NLZ15_01280: branched-chain amino acid ABC transporter substrate-binding protein [K01999]
livK (NLZ15_01290): high-affinity branched-chain amino acid ABC transporter substrate-binding protein LivK [K01999]
NLZ15_08100: branched-chain amino acid ABC transporter substrate-binding protein [K01999]
NLZ15_17120: branched-chain amino acid ABC transporter substrate-binding protein [K01999]
livH (NLZ15_01295): high-affinity branched-chain amino acid ABC transporter permease LivH [K01997]
NLZ15_08105: branched-chain amino acid ABC transporter permease LivH [K01997]
NLZ15_17140: branched-chain amino acid ABC transporter permease [K01997]
NLZ15_01300: high-affinity branched-chain amino acid ABC transporter permease LivM [K01998]
livM (NLZ15_08110): high-affinity branched-chain amino acid ABC transporter permease LivM [K01998]
NLZ15_17135: ABC transporter ATP-binding protein [K01998]
livG (NLZ15_01305): high-affinity branched-chain amino acid ABC transporter ATP-binding protein LivG [K01995]
NLZ15_08115: ATP-binding cassette domain-containing protein [K01995]
NLZ15_17130: ABC transporter ATP-binding protein [K01995]
livF (NLZ15_01310): high-affinity branched-chain amino acid ABC transporter ATP-binding protein LivF [K01996]
NLZ15_08120: ABC transporter ATP-binding protein [K01996]
NLZ15_17125: ABC transporter ATP-binding protein [K01996]
rcsA (NLZ15_08255): transcriptional regulator RcsA [K07781]
NLZ15_09755: crotonase/enoyl-CoA hydratase family protein [K13816]
NLZ15_10920: crotonase/enoyl-CoA hydratase family protein [K13816]
pdeR (NLZ15_09760): cyclic di-GMP phosphodiesterase [K14051; EC 3.1.4.52]
fadD (NLZ15_12730): long-chain-fatty-acid--CoA ligase FadD [K01897; EC 6.2.1.3]
crp (NLZ15_01725): cAMP-activated global transcriptional regulator CRP [K10914]
zur (NLZ15_20615): zinc uptake transcriptional repressor Zur [K09823]
ribA (NLZ15_09710): GTP cyclohydrolase II [K01497; EC 3.5.4.25]
ribD (NLZ15_16695): bifunctional diaminohydroxyphosphoribosylaminopyrimidine deaminase/5-amino-6-(5-phosphoribosylamino)uracil reductase RibD [K11752; EC 3.5.4.26, 1.1.1.193]
NLZ15_10470: DMT family transporter [K09936]
NLZ15_17150: DMT family transporter [K09936]
NLZ15_17155: DMT family transporter [K09936]
oppA (NLZ15_09535): oligopeptide ABC transporter substrate-binding protein OppA [K15580]
NLZ15_09890: ABC transporter substrate-binding protein [K15580]
oppB (NLZ15_09540): oligopeptide ABC transporter permease OppB [K15581]
oppC (NLZ15_09545): oligopeptide ABC transporter permease OppC [K15582]
NLZ15_09550: ABC transporter ATP-binding protein [K15583]
NLZ15_11170: ABC transporter ATP-binding protein [K15583]
oppF (NLZ15_09555): murein tripeptide/oligopeptide ABC transporter ATP binding protein OppF [K10823]
NLZ15_11180: ABC transporter permease [K02033]
NLZ15_11175: ABC transporter permease [K02034]
NLZ15_11165: ATP-binding cassette domain-containing protein [K02032]
yidC (NLZ15_22320): membrane protein insertase YidC [K03217]
secE (NLZ15_20960): preprotein translocase subunit SecE [K03073]
secG (NLZ15_19545): preprotein translocase subunit SecG [K03075]
secY (NLZ15_01945): preprotein translocase subunit SecY [K03076]
yajC (NLZ15_16730): preprotein translocase subunit YajC [K03210]
secA (NLZ15_03485): preprotein translocase subunit SecA [K03070; EC 7.4.2.8]
ftsY (NLZ15_01250): signal recognition particle-docking protein FtsY [K03110]
secB (NLZ15_21710): protein-export chaperone SecB [K03071]
ffh (NLZ15_05330): signal recognition particle protein [K03106; EC 3.6.5.4]
